L-histidine biosynthesis in Cnuibacter physcomitrellae

Class: Amino-acid biosynthesis. Proteins placed by automatic annotation (unreviewed entries).

Sub-pathway: L-histidine from 5-phospho-alpha-D-ribose 1-diphosphate
Step 1 of 9: ATP phosphoribosyltransferase (EC 2.4.2.17). Genes: hisG (B5808_09290, A0A1X9LN68)
  1-(5-phospho-beta-D-ribosyl)-ATP + diphosphate = 5-phospho-alpha-D-ribose 1-diphosphate + ATP [RHEA:18473]
Step 2 of 9: phosphoribosyl-ATP diphosphatase (EC 3.6.1.31). Genes: hisE (B5808_09295, A0A1X9LLN3)
  1-(5-phospho-beta-D-ribosyl)-ATP + H2O = 1-(5-phospho-beta-D-ribosyl)-5'-AMP + diphosphate + H(+) [RHEA:22828]
Step 3 of 9: phosphoribosyl-AMP cyclohydrolase (EC 3.5.4.19); phosphoribosyl-ATP diphosphatase (EC 3.6.1.31). Genes: hisI (B5808_09280, A0A1X9LQI0)
  1-(5-phospho-beta-D-ribosyl)-5'-AMP + H2O = 1-(5-phospho-beta-D-ribosyl)-5-[(5-phospho-beta-D-ribosylamino)methylideneamino]imidazole-4-carboxamide [RHEA:20049]
  1-(5-phospho-beta-D-ribosyl)-ATP + H2O = 1-(5-phospho-beta-D-ribosyl)-5'-AMP + diphosphate + H(+) [RHEA:22828]
Step 4 of 9: 1-(5-phosphoribosyl)-5-[(5-phosphoribosylamino)methylideneamino]imidazole-4-carboxamide isomerase (EC 5.3.1.16). Genes: hisA (B5808_06870, A0A1X9LIF6)
  1-(5-phospho-beta-D-ribosyl)-5-[(5-phospho-beta-D-ribosylamino)methylideneamino]imidazole-4-carboxamide = 5-[(5-phospho-1-deoxy-D-ribulos-1-ylimino)methylamino]-1-(5-phospho-beta-D-ribosyl)imidazole-4-carboxamide [RHEA:15469]
Step 5 of 9: imidazole glycerol-phosphate synthase (EC 4.3.2.10). Genes: hisF (B5808_09285, A0A1X9LTW5)
  5-[(5-phospho-1-deoxy-D-ribulos-1-ylimino)methylamino]-1-(5-phospho-beta-D-ribosyl)imidazole-4-carboxamide + L-glutamine = D-erythro-1-(imidazol-4-yl)glycerol 3-phosphate + 5-amino-1-(5-phospho-beta-D-ribosyl)imidazole-4-carboxamide + L-glutamate + H(+) [RHEA:24793]
Step 5 of 9: imidazole glycerol-phosphate synthase (EC 4.3.2.10); glutaminase (EC 3.5.1.2). Genes: hisH (B5808_06865, A0A1X9LIE0)
  5-[(5-phospho-1-deoxy-D-ribulos-1-ylimino)methylamino]-1-(5-phospho-beta-D-ribosyl)imidazole-4-carboxamide + L-glutamine = D-erythro-1-(imidazol-4-yl)glycerol 3-phosphate + 5-amino-1-(5-phospho-beta-D-ribosyl)imidazole-4-carboxamide + L-glutamate + H(+) [RHEA:24793]
  L-glutamine + H2O = L-glutamate + NH4(+) [RHEA:15889]
Step 6 of 9: imidazoleglycerol-phosphate dehydratase (EC 4.2.1.19). Genes: hisB (B5808_06860, A0A1X9LIH3)
  D-erythro-1-(imidazol-4-yl)glycerol 3-phosphate = 3-(imidazol-4-yl)-2-oxopropyl phosphate + H2O [RHEA:11040]
Step 7 of 9: histidinol-phosphate transaminase (EC 2.6.1.9). Genes: hisC (B5808_06855, A0A1X9LIG7)
  L-histidinol phosphate + 2-oxoglutarate = 3-(imidazol-4-yl)-2-oxopropyl phosphate + L-glutamate [RHEA:23744]
Step 9 of 9: histidinol dehydrogenase (EC 1.1.1.23). Genes: hisD (B5808_08000, A0A1X9LIY5)
  L-histidinol + 2 NAD(+) + H2O = L-histidine + 2 NADH + 3 H(+) [RHEA:20641]
